UDP-alpha-D-glucuronate biosynthesis in Actinomyces radicidentis

Class: Nucleotide-sugar biosynthesis. Proteins placed by automatic annotation (unreviewed entries).

Sub-pathway: UDP-alpha-D-glucuronate from UDP-alpha-D-glucose
Step 1 of 1: UDP-glucose 6-dehydrogenase (EC 1.1.1.22). Genes: AXF14_00345 (A0A120KKV1)
  UDP-alpha-D-glucose + 2 NAD(+) + H2O = UDP-alpha-D-glucuronate + 2 NADH + 3 H(+) [RHEA:23596]
